5-phospho-alpha-D-ribose 1-diphosphate biosynthesis in Egicoccus halophilus

Class: Metabolic intermediate biosynthesis. Proteins placed by automatic annotation (unreviewed entries).

Sub-pathway: 5-phospho-alpha-D-ribose 1-diphosphate from D-ribose 5-phosphate (route I)
Step 1 of 1: ribose-phosphate diphosphokinase (EC 2.7.6.1). Genes: prs (GCM10011354_05400, A0A8J3EST1)
  D-ribose 5-phosphate + ATP = 5-phospho-alpha-D-ribose 1-diphosphate + AMP + H(+) [RHEA:15609]
